1,2-propanediol degradation in Anaerocolumna sedimenticola

Class: Polyol metabolism. Proteins placed by automatic annotation (unreviewed entries).

Member: phosphate propanoyltransferase (EC 2.3.1.222). Genes: pduL (Ana3638_14605, A0A6P1TQM6)
  propanoyl-CoA + phosphate = propanoyl phosphate + CoA [RHEA:28046]
